Protein modification > methylation > protein-S-isoprenylcysteine O-carboxy-methyltransferase
Gossypium hirsutum, MapMan bin assignment (PLAZA 5.0)

Identifier: 18.10.4
Parent bin: Protein modification > methylation

Genes assigned to this bin (4):
Gohir.A11G227800, Gohir.A12G132100, Gohir.D11G240300, Gohir.D12G135700
